Agmatine biosynthesis in Deinococcus budaensis

Class: Amine and polyamine biosynthesis. Proteins placed by automatic annotation (unreviewed entries).

Sub-pathway: agmatine from L-arginine
Step 1 of 1: arginine decarboxylase (EC 4.1.1.19). Genes: speA (HNQ09_001132, A0A7W8GDP4)
  L-arginine + H(+) = agmatine + CO2 [RHEA:17641]
